Protein sumoylation in Urocitellus parryii

Class: Protein modification. Proteins placed by automatic annotation (unreviewed entries).

Other members. Genes: PIAS2 (A0A8D2H9X5), NSMCE2 (A0A8D2HB45), PIAS3 (A0A8D2HD85), PIAS4 (A0A8D2HEU3), UBA2 (A0A8D2HIQ1), PIAS1 (A0A8D2I0W1)
